urea cycle

Organism: Zostera marina
Source: ZmarinaCyc enzyme list, placed on PMN pathways by enzyme name (computationally predicted pathway/genome database)

Steps:
1. 2 ATP + hydrogen carbonate + ammonium => 2 ADP + phosphate + carbamoyl phosphate + 2 H+ (EC 6.3.4.16; RXN-13202)
   no enzyme is linked to this step in the database
2. L-ornithine + carbamoyl phosphate <=> H+ + L-citrulline + phosphate (EC 2.1.3.3; ORNCARBAMTRANSFER-RXN)
   enzyme: ornithine carbamoyltransferase, encoded by Zosma02g22570
   follows step 5
3. L-aspartate + L-citrulline + ATP => H+ + L-arginino-succinate + diphosphate + AMP (EC 6.3.4.5; ARGSUCCINSYN-RXN)
   enzyme: argininosuccinate synthase, encoded by Zosma03g29060, Zosma07g00830
4. L-arginino-succinate => L-arginine + fumarate (EC 4.3.2.1; ARGSUCCINLYA-RXN)
   enzyme: argininosuccinate lyase, encoded by Zosma05g24640, Zosma06g21890
5. H2O + L-arginine => urea + L-ornithine (EC 3.5.3.1; ARGINASE-RXN)
   enzyme: arginase, encoded by Zosma06g03160, Zosma06g03190

Genes (7): Zosma02g22570, Zosma03g29060, Zosma07g00830, Zosma05g24640, Zosma06g21890, Zosma06g03160, Zosma06g03190

Identifier: PWY-4984
Synonyms: Krebs ornithine cycle; Krebs-Henseleit cycle
Pathway class: Nitrogen Compound Metabolism
Evidence in the reference record: computational

Summary (from the reference record of this pathway):
General background: L-arginine is an essential protein amino acid which is involved in a variety of vital cellular and developmental functions and is metabolized in several pathways, e.g. in the urea cycle (this pathway). Arginine contributes to the biosynthesis of polyamines (compare superpathway of polyamine biosynthesis), represents a storage and transport form of nitrogen and is a precursor for the formation of the signaling molecule nitric oxide (NO) (see citrulline-nitric oxide cycle) [PMID 13958361]. It has been shown that in plants arginine embodies the highest amount of free amino acid nitrogen which can reach up to 50% in developing seedlings [PMID 16666818]. In this cycle urea is formed from two amino groups stemming from arginine and ammonia. In comparison to ammonia urea is a rather nontoxic compound and may serve as storage compound for recyclable nitrogen. About the pathway: Most but not all enzymes involved in the urea cycle have been characterized in plants. While information about argininosuccinate synthase and carbamoyl phosphate synthase (ammonia) remains sparse the three residual enzymes, ornithine carbamoyltransferase, argininosuccinate lyase and arginase have been distinguished in Arabidopsis thaliana. The cDNA encoding for ornithine carbamoyltransferase (OTC) catalyzing the formation of citrulline has been identified from a T-DNA-tagged mutant [PMID 10561504] and the argininosuccinate lyase, the enzyme that reversibly converts argininosuccinate to arginine and fumarate has been partially purified from Arabidopsis [PMID 17651442]. The last step in the pathway the hydrolyzation of arginine to form ornithine under the liberation of urea is catalyzed by arginase. The enzymatic activity has bee confirmed by functional complementation of an arginase-deficient yeast mutant [PMID 7770544]. Arginase has been localized to mitochondria in soybean [PMID 10787060] which is also expected to be the case for other plants. Therefore arginine must enter the mitochondrion for further metabolization (e.g. arginase), and the resulting ornithine is exported from this organelle indicating the existence of amino acid transporters involved in the pathway. Recently mitochondrial transporters specific for arginine have been found and characterized in Arabidopsis supporting the current view of the pathway [PMID 16730327].
